Organism: Candolleomyces aberdarensis. Proteins placed by automatic annotation (unreviewed entries).

Sub-pathway: allantoate from (S)-allantoin
Step 1 of 1: allantoinase (EC 3.5.2.5). Genes: EST38_g848 (A0A4Q2DYW6)
  (S)-allantoin + H2O = allantoate + H(+) [RHEA:17029]

Pathway: (S)-allantoin degradation (nitrogen metabolism) in Candolleomyces aberdarensis.
